# Protein biosynthesis > organelle machinery > plastidial ribosome > large ribosomal subunit proteome > component psRPL21

Organism: Punica granatum
Source: MapMan bin assignment (PLAZA 5.0)

Genes assigned to this bin (1):
- PGR102G0289

Identifier: 17.7.2.1.19
Parent bin: Protein biosynthesis > organelle machinery > plastidial ribosome > large ribosomal subunit proteome
